21-Hydroxylase Deficiency (CYP21) (SMP0120859, PW122120)

Organism: Rattus norvegicus
Category: Metabolite Pathway / Disease
Propagated by homology from PW000552

Description:
Congenital adrenal hyperplasia (CAH) refers to any of several autosomal recessive diseases resulting from mutations of genes for enzymes mediating the steps of biosynthesis of cortisol from cholesterol in the adrenal glands, also known as steroidogenesis. 21-hydroxylase deficiency, also known as CYP21 deficiency or CAH1, is an autosomal recessive disorder that accounts for the vast majority of cases of CAH. This deficiency affects cells in the adrenal cortex of the adrenal glands, and due to the deficiency in an enzyme used in many pathways. This prevents the completion of several hormone biosynthesis pathways, including those producing aldosterone and cortisol, and leads to a buildup of their precursors, including 17a-hydroxypregnenolone, which are then processed by the pathways that produce androgen hormones including testosterone. This disorder can vary in severity, depending on the amount of functional enzyme present. The most severe form is known as the salt-wasting form of 21-hydroxylase, and is caused by a complete lack of functional enzyme. This form is called the salt-wasting form, as the lack of aldosterone produced leads to high levels of sodium excreted in the urine, causing infant blood volume to decrease. High potassium levels in blood are also often observed, but if properly diagnosed, saline solution and hydrocortisone can restore normal blood levels and sodium content. In addition, males are typically visually unaffected, but females often possess ambiguous genitalia due to the excess exposure to testosterone during development. The second most severe form is known as the simple virilising form, which does not involve the salt loss of the salt-wasting form, due to a partially functional 21-hydroxylase enzyme. However, the androgen hormones build up similarly, leading to females with some amount of virilisation, or some amount of male characteristics, including ambiguous genitalia. The third and least severe form, known as the non-classical or late onset form, has the highest function in 21-hydroxylase enzymes, and leads to the smallest buildup of androgen hormones. This means that females exhibit little to no virilisation at birth, but as they age can experience male-associated hair growth and baldness, as well as decreased fertility and menstruation irregularities. It can also lead to an early puberty in both males and females, though treatment can help prevent this if it is caught in time.

Proteins:
Reduced adrenal ferredoxin; Oxidized adrenal ferredoxin; Corticosteroid 11-beta-dehydrogenase isozyme 1 (Hsd11b1, Q6LDH6); Cytochrome P450 11B3, mitochondrial (Cyp11b3, P30100); Steroid 21-hydroxylase (Cyp21, Q64562); Steroid 17-alpha-hydroxylase/17,20 lyase (Cyp17a1, Q6LAE5); 3 beta-hydroxysteroid dehydrogenase type 5; Cholesterol side-chain cleavage enzyme, mitochondrial (Cyp11a1, Q6LDR9); Corticosteroid 11-beta-dehydrogenase isozyme 2 (Hsd11b2, P50233); 3-alpha-hydroxysteroid dehydrogenase (Akr1c9, Q6LDE7); 3-oxo-5-beta-steroid 4-dehydrogenase (Akr1d1, P31210)

Metabolites:
11-Dehydrocorticosterone; 11b,17a,21-Trihydroxypreg-nenolone; 11b,21-Dihydroxy-3,20-oxo-5b-pregnan-18-al; 11b,21-Dihydroxy-5b-pregnane-3,20-dione; 11b-Hydroxyprogesterone; 17-Hydroxyprogesterone; 17a,20a-Dihydroxycholesterol; 17a,21-Dihydroxy-5b-pregnane-3,11,20-trione; 17a-Hydroxypregnenolone; 17α,21-Dihydroxypregnenolone; 18-Hydroxycorticosterone; 20a,22b-Dihydroxycholesterol; 20α-Hydroxycholesterol; 21-Deoxycortisol; 21-Hydroxy-5b-pregnane-3,11,20-trione; 21-Hydroxypregnenolone; 22b-Hydroxycholesterol; 3a,11b,21-Trihydroxy-20-oxo-5b-pregnan-18-al; 3a,21-Dihydroxy-5b-pregnane-11,20-dione; 3a-Hydroxy-5b-pregnane-20-one; 4-Methylpentanal; 5a-Pregnane-3,20-dione; Acceptor; Aldosterone; Cholesterol; Cortexolone; Corticosterone; Cortisol; Cortisone; Deoxycorticosterone; Dihydrocortisol; Hydrogen Ion; NAD; NADH; NADP; NADPH; Oxygen; Pregnenolone; Progesterone; Reduced acceptor; Tetrahydrocorticosterone; Tetrahydrocortisol; Tetrahydrocortisone; Water

Reactions:
1. Reduced adrenal ferredoxin + Cholesterol + Hydrogen Ion + Oxygen => Water + Oxidized adrenal ferredoxin + 22b-Hydroxycholesterol; catalyst: Cholesterol side-chain cleavage enzyme, mitochondrial (Cyp11a1); EC 1.14.15.6; in Mitochondrion
2. Reduced adrenal ferredoxin + Hydrogen Ion + 22b-Hydroxycholesterol + Oxygen => Water + Oxidized adrenal ferredoxin + 20a,22b-Dihydroxycholesterol; catalyst: Cholesterol side-chain cleavage enzyme, mitochondrial (Cyp11a1); EC 1.14.15.6; in Mitochondrion
3. 2 Reduced adrenal ferredoxin + 2 Hydrogen Ion + 20a,22b-Dihydroxycholesterol + Oxygen => Pregnenolone + 2 Water + 2 Oxidized adrenal ferredoxin + 4-Methylpentanal; catalyst: Cholesterol side-chain cleavage enzyme, mitochondrial (Cyp11a1); EC 1.14.15.6; in Mitochondrion
4. Pregnenolone + NAD => NADH + Progesterone + Hydrogen Ion; catalyst: 3 beta-hydroxysteroid dehydrogenase type 5; in Endoplasmic Reticulum Membrane
5. Transport: Progesterone [Endoplasmic Reticulum] => Progesterone [Cytoplasm]
6. Reduced adrenal ferredoxin + Progesterone + Oxygen => 11b-Hydroxyprogesterone + Water + Oxidized adrenal ferredoxin; catalyst: Cytochrome P450 11B3, mitochondrial (Cyp11b3); in Mitochondrion
7. Hydrogen Ion + NADPH + Progesterone <=> 5a-Pregnane-3,20-dione + NADP; catalyst: 3-oxo-5-beta-steroid 4-dehydrogenase (Akr1d1); EC 1.3.1.3; in Cytoplasm
8. Reduced adrenal ferredoxin + Cholesterol + Hydrogen Ion + Oxygen => Water + Oxidized adrenal ferredoxin + 20α-Hydroxycholesterol; catalyst: Cholesterol side-chain cleavage enzyme, mitochondrial (Cyp11a1); EC 1.14.15.6; in Mitochondrion
9. 20α-Hydroxycholesterol + Reduced adrenal ferredoxin + Hydrogen Ion + Oxygen => Water + Oxidized adrenal ferredoxin + 20a,22b-Dihydroxycholesterol; catalyst: Cholesterol side-chain cleavage enzyme, mitochondrial (Cyp11a1); EC 1.14.15.6; in Mitochondrion
10. 20α-Hydroxycholesterol + NADPH + Hydrogen Ion + Oxygen => Water + 17a,20a-Dihydroxycholesterol + NADP; catalyst: Steroid 17-alpha-hydroxylase/17,20 lyase (Cyp17a1); in Mitochondrion
11. Reduced adrenal ferredoxin + Hydrogen Ion + 17a,20a-Dihydroxycholesterol + Oxygen => Water + Oxidized adrenal ferredoxin + 4-Methylpentanal + 17a-Hydroxypregnenolone; catalyst: Cholesterol side-chain cleavage enzyme, mitochondrial (Cyp11a1); EC 1.14.15.6; in Mitochondrion
12. NAD + 17a-Hydroxypregnenolone => NADH + 17-Hydroxyprogesterone + Hydrogen Ion; catalyst: 3 beta-hydroxysteroid dehydrogenase type 5; in Endoplasmic Reticulum Membrane
13. Reduced adrenal ferredoxin + 17-Hydroxyprogesterone + Oxygen => Water + Oxidized adrenal ferredoxin + 21-Deoxycortisol; catalyst: Cytochrome P450 11B3, mitochondrial (Cyp11b3); EC 1.14.15.4; in Mitochondrion
14. Oxygen + NADPH + 17a-Hydroxypregnenolone + Hydrogen Ion <=> Water + 17α,21-Dihydroxypregnenolone + NADP; catalyst: Steroid 21-hydroxylase (Cyp21); EC 1.14.99.10; in Endoplasmic Reticulum Membrane
15. NAD + 17α,21-Dihydroxypregnenolone => NADH + Cortexolone + Hydrogen Ion; catalyst: 3 beta-hydroxysteroid dehydrogenase type 5; in Endoplasmic Reticulum Membrane
16. Cortexolone + Reduced adrenal ferredoxin + Oxygen => Cortisol + Water + Oxidized adrenal ferredoxin; catalyst: Cytochrome P450 11B3, mitochondrial (Cyp11b3); EC 1.14.15.4; in Mitochondrion
17. Cortisol + NADP => Cortisone + NADPH + Hydrogen Ion; catalyst: Corticosteroid 11-beta-dehydrogenase isozyme 2 (Hsd11b2); EC 1.1.1.-; in Endoplasmic Reticulum Membrane
18. NADH + Cortisol + Hydrogen Ion <=> NAD + 11b,17a,21-Trihydroxypreg-nenolone; catalyst: 3 beta-hydroxysteroid dehydrogenase type 5; in Endoplasmic Reticulum Membrane
19. Reduced adrenal ferredoxin + 17α,21-Dihydroxypregnenolone + Oxygen => Water + Oxidized adrenal ferredoxin + 11b,17a,21-Trihydroxypreg-nenolone; catalyst: Cytochrome P450 11B3, mitochondrial (Cyp11b3); EC 1.14.15.4; in Mitochondrion
20. Tetrahydrocortisone + NADP <=> Hydrogen Ion + 17a,21-Dihydroxy-5b-pregnane-3,11,20-trione + NADPH; catalyst: 3-alpha-hydroxysteroid dehydrogenase (Akr1c9); in Cytoplasm
21. 17a,21-Dihydroxy-5b-pregnane-3,11,20-trione + NADP <=> Hydrogen Ion + Cortisone + NADPH; catalyst: 3-oxo-5-beta-steroid 4-dehydrogenase (Akr1d1); EC 1.3.1.3; in Cytoplasm
22. Tetrahydrocortisol + NADP <=> Hydrogen Ion + Dihydrocortisol + NADPH; catalyst: 3-alpha-hydroxysteroid dehydrogenase (Akr1c9); in Cytoplasm
23. Dihydrocortisol + NADP <=> Hydrogen Ion + Cortisol + NADPH; catalyst: 3-oxo-5-beta-steroid 4-dehydrogenase (Akr1d1); EC 1.3.1.3; in Cytoplasm
24. 3a-Hydroxy-5b-pregnane-20-one + NADP <=> Hydrogen Ion + 5a-Pregnane-3,20-dione + NADPH; catalyst: 3-alpha-hydroxysteroid dehydrogenase (Akr1c9); in Cytoplasm
25. 11b,21-Dihydroxy-3,20-oxo-5b-pregnan-18-al + NADPH => 3a,11b,21-Trihydroxy-20-oxo-5b-pregnan-18-al + NADP; catalyst: 3-alpha-hydroxysteroid dehydrogenase (Akr1c9); in Cytoplasm
26. 11b,21-Dihydroxy-3,20-oxo-5b-pregnan-18-al + NADP => Aldosterone + NADPH; catalyst: 3-oxo-5-beta-steroid 4-dehydrogenase (Akr1d1); EC 1.3.1.3; in Cytoplasm
27. Tetrahydrocorticosterone + NADP <=> 11b,21-Dihydroxy-5b-pregnane-3,20-dione + NADPH; catalyst: 3-alpha-hydroxysteroid dehydrogenase (Akr1c9); in Cytoplasm
28. Tetrahydrocorticosterone + NADP => 3a,21-Dihydroxy-5b-pregnane-11,20-dione + NADPH + Hydrogen Ion; catalyst: Corticosteroid 11-beta-dehydrogenase isozyme 1 (Hsd11b1); EC 1.1.1.146; in Endoplasmic Reticulum Membrane
29. 3a,21-Dihydroxy-5b-pregnane-11,20-dione + NADP => 21-Hydroxy-5b-pregnane-3,11,20-trione + Hydrogen Ion + NADPH; catalyst: 3-alpha-hydroxysteroid dehydrogenase (Akr1c9); in Cytoplasm
30. Water + 21-Deoxycortisol + Acceptor => Oxygen + Reduced acceptor + 11b-Hydroxyprogesterone; catalyst: Steroid 17-alpha-hydroxylase/17,20 lyase (Cyp17a1); in Endoplasmic Reticulum Membrane
31. Oxygen + Pregnenolone + Reduced acceptor => Water + Acceptor + 21-Hydroxypregnenolone; catalyst: Steroid 21-hydroxylase (Cyp21); EC 1.14.99.10; in Endoplasmic Reticulum Membrane
32. NAD + 21-Hydroxypregnenolone => NADH + Deoxycorticosterone + Hydrogen Ion; catalyst: 3 beta-hydroxysteroid dehydrogenase type 5; in Endoplasmic Reticulum Membrane
33. Reduced adrenal ferredoxin + Deoxycorticosterone + Oxygen => Water + Oxidized adrenal ferredoxin + Corticosterone; catalyst: Cytochrome P450 11B3, mitochondrial (Cyp11b3); EC 1.14.15.4; in Mitochondrion
34. Corticosterone + NADP => 11-Dehydrocorticosterone + NADPH; catalyst: Corticosteroid 11-beta-dehydrogenase isozyme 2 (Hsd11b2); EC 1.1.1.-; in Endoplasmic Reticulum
35. 11-Dehydrocorticosterone => 21-Hydroxy-5b-pregnane-3,11,20-trione; spontaneous; in Cytoplasm
36. Corticosterone => 11b,21-Dihydroxy-5b-pregnane-3,20-dione; spontaneous; in Cytoplasm
37. Reduced adrenal ferredoxin + Oxygen + Corticosterone => Water + Oxidized adrenal ferredoxin + 18-Hydroxycorticosterone; catalyst: Cytochrome P450 11B3, mitochondrial (Cyp11b3); EC 1.14.15.4; in Mitochondrion
38. Reduced adrenal ferredoxin + 18-Hydroxycorticosterone + Oxygen => 2 Water + Oxidized adrenal ferredoxin + Aldosterone; catalyst: Cytochrome P450 11B3, mitochondrial (Cyp11b3); in Mitochondrion
39. Oxygen + Progesterone + Reduced acceptor => Water + 17-Hydroxyprogesterone + Acceptor; catalyst: Steroid 17-alpha-hydroxylase/17,20 lyase (Cyp17a1); in Endoplasmic Reticulum Membrane
40. Oxygen + 17-Hydroxyprogesterone + Reduced acceptor => Water + Acceptor + Cortexolone; catalyst: Steroid 21-hydroxylase (Cyp21); EC 1.14.99.10; in Endoplasmic Reticulum Membrane
41. Oxygen + Pregnenolone + Reduced acceptor => Water + Acceptor + 17a-Hydroxypregnenolone; catalyst: Steroid 17-alpha-hydroxylase/17,20 lyase (Cyp17a1); in Endoplasmic Reticulum Membrane
42. Oxygen + Reduced acceptor + 11b-Hydroxyprogesterone => Water + Corticosterone + Acceptor; catalyst: Steroid 21-hydroxylase (Cyp21); EC 1.14.99.10; in Endoplasmic Reticulum Membrane
43. 21-Deoxycortisol + Oxygen + Reduced acceptor => Water + Acceptor + Cortisol; catalyst: Steroid 21-hydroxylase (Cyp21); EC 1.14.99.10; in Endoplasmic Reticulum Membrane
44. Oxygen + Progesterone + Reduced acceptor => Water + Acceptor + Deoxycorticosterone; catalyst: Steroid 21-hydroxylase (Cyp21); EC 1.14.99.10; in Endoplasmic Reticulum Membrane

Linked pathways:
Steroid Biosynthesis (SMP0000023) via Cholesterol

References:
PMID 9238271, PMID 15731361, PMID 1840601, PMID 1714456, PMID 1922097, PMID 1710579, PMID 1789929, PMID 8550030, PMID 2350348, PMID 1562515, PMID 2129527, PMID 2808402, PMID 15489334